Glycine, serine, alanine, and threonine metabolism in Nocardiopsis ganjiahuensis DSM 45031
Subsystem of EMBL GEMs Nocardiopsis ganjiahuensis DSM 45031, a genome-scale metabolic model of Nocardiopsis ganjiahuensis DSM 45031. It holds 4 reactions and 3 genes.
The model file names no subsystems; reactions are grouped by the subsystem or pathway that their identifiers have in BiGG, VMH, KEGG or MetaCyc, so a group may be only a fragment of its pathway.

1. Glycine C acetyltransferase  irreversible, EC 2.3.1.37
   L-2-Amino-3-oxobutanoate + Coenzyme A -> Acetyl-CoA + Glycine  (cytosol)
   Genes: WP_026119276.1

2. HSDx, EC 1.1.1.3
   L-Homoserine + Nicotinamide adenine dinucleotide <-> L-Aspartate 4-semialdehyde + H+ + Nicotinamide adenine dinucleotide - reduced  (cytosol)
   Genes: WP_017590513.1

3. L-allo-Threonine Aldolase, EC 4.1.2.5
   L-Allo-threonine -> Acetaldehyde + Glycine  (cytosol)
   Genes: WP_017585015.1

4. Threonine aldolase, EC 4.1.2.5
   L-Threonine -> Acetaldehyde + Glycine  (cytosol)
   Genes: WP_017585015.1

Genes: WP_026119276.1, WP_017590513.1, WP_017585015.1